Propanoate metabolism - Mesomycoplasma neurolyticum
KEGG pathway mnu00640
Organism: Mesomycoplasma neurolyticum (Prokaryotes > Bacteria > Mycoplasmatota > Mesomycoplasma)
Projected from a reference pathway through KEGG orthologs, so not all of it need apply to this organism.
Class: Metabolism > Carbohydrate metabolism

[Reactions]
Propanoyl phosphate <=> Propanoyl-CoA. Propanoyl-CoA + Orthophosphate <=> Propanoyl phosphate + CoA (R00921, EC 2.3.1.8). Catalysed by phosphate acetyltransferase: MCYN0517_1 (NCTC10166_00063), pta (NCTC10166_00855).
Enzyme N6-(dihydrolipoyl)lysine => Enzyme N6-(lipoyl)lysine. Enzyme N6-(dihydrolipoyl)lysine + NAD+ <=> Enzyme N6-(lipoyl)lysine + NADH + H+ (R07618, EC 1.8.1.4). Catalysed by dihydrolipoyl dehydrogenase: pdhC_2 (NCTC10166_00006), trxB_2 (NCTC10166_00354).
Propanoate <=> Propanoyl phosphate. ATP + Propanoate <=> ADP + Propanoyl phosphate (R01353, EC 2.7.2.1). Catalysed by acetate kinase: ackA_1 (NCTC10166_00064), ackA_2 (NCTC10166_00852).
2-Hydroxybutanoic acid <=> 2-Oxobutanoate. 2-Hydroxybutanoic acid + NAD+ <=> 2-Oxobutanoate + NADH + H+ (R01000, EC 1.1.1.27). Catalysed by L-lactate dehydrogenase: ldh (NCTC10166_00093).
